E2F mediated regulation of DNA replication

Organism: Sus scrofa
Source: Reactome R-SSC-113510

Inferred computationally, by protein orthology, from the curated human pathway; names of forms and residue numbers follow that pathway's proteins.

Evidence (PubMed): 12393009, 12726857, 12473340

Parent pathway: G1/S Transition
Sub-pathways:
- Inhibition of replication initiation of damaged DNA by RB1/E2F1

Participating genes (sub-pathways included) (10): POLA1, POLA2, PPP2CA, PPP2CB, PPP2R1A, PPP2R1B, PPP2R3B, PRIM1, PRIM2, RB1